Organism: Hymenobacter rigui. Proteins placed by automatic annotation (unreviewed entries).

Sub-pathway: pyridoxine 5'-phosphate from D-erythrose 4-phosphate
Step 5 of 5: pyridoxine 5'-phosphate synthase (EC 2.6.99.2). Genes: pdxJ (EI291_07605, A0A428KS40)
  3-amino-2-oxopropyl phosphate + 1-deoxy-D-xylulose 5-phosphate = pyridoxine 5'-phosphate + phosphate + 2 H2O + H(+) [RHEA:15265]

Pathway: pyridoxine 5'-phosphate biosynthesis (cofactor biosynthesis) in Hymenobacter rigui.
